Sec pathway in Methylotuvimicrobium alcaliphilum 20Z

Genome GCF_000968535.2 (Gammaproteobacteria); 8 of 9 orthologous groups present.

- SecA, Preprotein translocase subunit SecA (COG0653): MEALZ_RS02115 (WP_014146938.1, 906 aa)
- SecB, Preprotein translocase subunit SecB (COG1952): MEALZ_RS02140 (WP_014146943.1, 156 aa)
- SecE, Preprotein translocase subunit SecE (COG0690): MEALZ_RS16435 (WP_014149786.1, 125 aa)
- SecG, Protein translocase subunit SecG (COG1314): MEALZ_RS08875 (WP_014148291.1, 136 aa)
- SecY, Preprotein translocase subunit SecY (COG0201): MEALZ_RS16275 (WP_014149753.1, 433 aa)
- Srp, Signal recognition particle GTPase Srp/Ffh (COG0541): MEALZ_RS03650 (WP_014147254.1, 451 aa)
- FtsY, Signal recognition particle GTPase FtsY (COG0552): MEALZ_RS11310 (WP_014148771.1, 666 aa)
- YidC, Membrane protein insertase Oxa1/YidC/SpoIIIJ (COG0706): MEALZ_RS19920 (WP_014150457.1, 565 aa)
Not found in this genome: Oxa1 (COG1422)
